# Sulfur Metabolism (Ethanesulfonate) (SMP0444995)

Organism: Raoultella planticola ATCC 33531
Category: Metabolite Pathway / Metabolic
Propagated by homology from SMP0000942

## Summary
The sulfur metabolism pathway starts in three possible ways. The first is the uptake of sulfate through an active transport reaction via a sulfate transport system containing an ATP-binding protein which hydrolyses ATP. Sulfate is converted by the sulfate adenylyltransferase enzymatic complex to adenosine phosphosulfate through the addition of adenine from a molecule of ATP, along with one phosphate group. Adenosine phosphosulfate is further converted to phoaphoadenosine phosphosulfate through an ATP hydrolysis and dehydrogenation reaction by the adenylyl-sulfate kinase. Phoaphoadenosine phosphosulfate is finally dehydrogenated and converted to sulfite by phosphoadenosine phosphosulfate reductase. This reaction requires magnesium, and adenosine 3',5'-diphosphate is the bi-product. A thioredoxin is also oxidized. Sulfite can also be produced from the dehydrogenation of cyanide along with the conversion of thiosulfate to thiocyanate by the thiosulfate sulfurtransferase enzymatic complex. Sulfite next undergoes a series of reactions that lead to the production of pyruvic acid, which is a precursor for pathways such as gluconeogenesis. The first reaction in this series is the conversion of sulfite to hydrogen sulfide through hygrogenation and the deoxygenation of sulfite to form a water molecule. The reaction is catalyzed by the sulfite reductase [NADPH] flavoprotein alpha and beta components. Siroheme, 4Fe-4S, flavin mononucleotide, and FAD function as cofactors or prosthetic groups. Hydrogen sulfide next undergoes dehydrogenation in a reversible reaction to form L-Cysteine and acetic acid, via the cysteine synthase complex and the coenzyme pyridoxal 5'-phosphate. L-Cysteine is dehydrogenated and converted to 2-aminoacrylic acid (a bronsted acid) and hydrogen sulfide(which may be reused) by a larger enzymatic complex composed of cysteine synthase A/B, protein malY, cystathionine-β-lyase, and tryptophanase, along with the coenzyme pyridoxal 5'-phosphate. 2-aminoacrylic acid isomerizes to 2-iminopropanoate, which along with a water molecule and a hydrogen ion is lastly converted to pyruvic acid and ammonium in a spontaneous fashion. The second possible initial starting point for sulfur metabolism is the import of taurine(an alternate sulfur source) into the cytoplasm via the taurine ABC transporter complex. Taurine, oxoglutaric acid, and oxygen are converted to sulfite by the alpha-ketoglutarate-dependent taurine dioxygenase. Carbon dioxide, succinic acid, and aminoacetaldehyde are bi-products of this reaction. Sulfite next enters pyruvic acid synthesis as already described. The third variant of sulfur metabolism starts with the import of an alkyl sulfate, in this case 1-butanesulfonate, into the cytoplasm via an aliphatic sulfonate ABC transporter complex which hydrolyses ATP. 1-butanesulfonate is dehydrogenated and along with oxygen is converted to sulfite and betaine aldehyde by the FMNH2-dependent alkanesulfonate monooxygenase enzyme. Water and flavin mononucleotide(which is used in a subsequent reaction as a prosthetic group) are also produced. Sulfite is next converted to pyruvic acid by the process already described.

## Reactions among these elements
1. 2-Aminoacrylic acid => 2-iminopropanoate
2. 2-iminopropanoate + Water + Hydrogen Ion => Ammonium + Pyruvic acid

## Compounds and other labels in the diagram
2-Aminoacrylic acid; 2-iminopropanoate; Acetic acid; Adenosine 3',5'-diphosphate; Adenosine diphosphate; Adenosine phosphosulfate; Adenosine triphosphate; Aminoacetaldehyde; Ammonium; Carbon dioxide; Cyanide;  ethanesulfonate; Flavin Mononucleotide; FMNH2; Hydrogen Ion; Hydrogen sulfide; L-Cysteine; Magnesium; NADP; NADPH; O-Acetylserine; oxidized thioredoxin ; Oxoglutaric acid; Oxygen; Phosphate; Phosphoadenosine phosphosulfate; Pyridoxal 5'-phosphate; Pyrophosphate; Pyruvic acid; reduced thioredoxin; Succinic acid; Sulfate; Sulfite; Taurine; Thiocyanate; Thiosulfate; Water; Betaine aldehyde